# RNA biosynthesis > RNA polymerase II-dependent transcription > transcription co-activation > SAGA complex > HAT histone acetyltransferase module > component ADA3

Organism: Solanum lycopersicum
Source: MapMan bin assignment (MapMan store resource 539)

Genes assigned to this bin (2):
- LOC101262536 (uncharacterized LOC101262536)
- LOC101267370 (uncharacterized LOC101267370)

Identifier: 15.3.4.3.1.3
Parent bin: RNA biosynthesis > RNA polymerase II-dependent transcription > transcription co-activation > SAGA complex > HAT histone acetyltransferase module
